indole glucosinolate activation (intact plant cell)

Organism: Zea mays M37W
Source: MaizeGDB_E2P2_M37W E2P2 pathway table (computationally predicted pathway/genome database)
The source copy stores no step order; order and directions below are inferred from shared metabolites.

Steps:
1. indolylmethylisothiocyanate + glutathione => indol-3-ylmethylisothiocyanate-glutathione (EC 2.5.1.18; RXNQT-4363)
   enzyme: glutathione transferase, encoded by Zm00032ab003010, Zm00032ab003020, Zm00032ab003030, Zm00032ab003040, Zm00032ab003250, Zm00032ab021920, Zm00032ab022020, Zm00032ab022030, Zm00032ab022040, Zm00032ab022050, Zm00032ab022060, Zm00032ab022070, Zm00032ab022080, Zm00032ab022120, Zm00032ab022130, Zm00032ab022180, Zm00032ab023020, Zm00032ab023040, Zm00032ab023070, Zm00032ab023080, Zm00032ab023100, Zm00032ab023130, Zm00032ab023150, Zm00032ab023170, Zm00032ab050360, Zm00032ab052830, Zm00032ab052840, Zm00032ab056930, Zm00032ab060700, Zm00032ab062270, Zm00032ab062470, Zm00032ab067700, Zm00032ab085360, Zm00032ab088710, Zm00032ab093300, Zm00032ab101950, Zm00032ab110310, Zm00032ab117420, Zm00032ab135680, Zm00032ab142320, Zm00032ab144940, Zm00032ab144950, Zm00032ab144960, Zm00032ab144970, Zm00032ab144980, Zm00032ab144990, Zm00032ab145000, Zm00032ab146120, Zm00032ab153450, Zm00032ab155020, Zm00032ab156220, Zm00032ab160630, Zm00032ab160660, Zm00032ab161370, Zm00032ab162470, Zm00032ab167310, Zm00032ab172450, Zm00032ab172490, Zm00032ab175220, Zm00032ab178850, Zm00032ab189120, Zm00032ab196260, Zm00032ab200250, Zm00032ab212530, Zm00032ab222200, Zm00032ab225990, Zm00032ab234630, Zm00032ab237770, Zm00032ab240440, Zm00032ab248390, Zm00032ab252400, Zm00032ab265250, Zm00032ab265800, Zm00032ab277090, Zm00032ab289000, Zm00032ab289070, Zm00032ab291530, Zm00032ab296340, Zm00032ab300510, Zm00032ab301510, Zm00032ab312780, Zm00032ab314450, Zm00032ab330140, Zm00032ab336100, Zm00032ab347410, Zm00032ab349340, Zm00032ab359110, Zm00032ab361360, Zm00032ab368820, Zm00032ab370520, Zm00032ab371660, Zm00032ab372640, Zm00032ab379160, Zm00032ab385950, Zm00032ab386350, Zm00032ab398840, Zm00032ab401640, Zm00032ab419680, Zm00032ab419690, Zm00032ab421670, Zm00032ab421680, Zm00032ab421690, Zm00032ab421700, Zm00032ab429650, Zm00032ab437040, Zm00032ab438280, Zm00032ab438580, Zm00032ab452790, Zm00032ab460760
2. indol-3-ylmethylisothiocyanate-[γ-Glu-Cys} + H2O => indol-3-ylmethylisothiocyanate-L-cysteine + L-glutamate (EC 3.4.19.13; RXN-19574)
   enzyme: glutathione gamma-glutamate hydrolase, encoded by Zm00032ab083890, Zm00032ab351180

Genes (111): Zm00032ab003010, Zm00032ab003020, Zm00032ab003030, Zm00032ab003040, Zm00032ab003250, Zm00032ab021920, Zm00032ab022020, Zm00032ab022030, Zm00032ab022040, Zm00032ab022050, Zm00032ab022060, Zm00032ab022070, Zm00032ab022080, Zm00032ab022120, Zm00032ab022130, Zm00032ab022180, Zm00032ab023020, Zm00032ab023040, Zm00032ab023070, Zm00032ab023080, Zm00032ab023100, Zm00032ab023130, Zm00032ab023150, Zm00032ab023170, Zm00032ab050360, Zm00032ab052830, Zm00032ab052840, Zm00032ab056930, Zm00032ab060700, Zm00032ab062270, Zm00032ab062470, Zm00032ab067700, Zm00032ab085360, Zm00032ab088710, Zm00032ab093300, Zm00032ab101950, Zm00032ab110310, Zm00032ab117420, Zm00032ab135680, Zm00032ab142320, Zm00032ab144940, Zm00032ab144950, Zm00032ab144960, Zm00032ab144970, Zm00032ab144980, Zm00032ab144990, Zm00032ab145000, Zm00032ab146120, Zm00032ab153450, Zm00032ab155020, Zm00032ab156220, Zm00032ab160630, Zm00032ab160660, Zm00032ab161370, Zm00032ab162470, Zm00032ab167310, Zm00032ab172450, Zm00032ab172490, Zm00032ab175220, Zm00032ab178850, Zm00032ab189120, Zm00032ab196260, Zm00032ab200250, Zm00032ab212530, Zm00032ab222200, Zm00032ab225990, Zm00032ab234630, Zm00032ab237770, Zm00032ab240440, Zm00032ab248390, Zm00032ab252400, Zm00032ab265250, Zm00032ab265800, Zm00032ab277090, Zm00032ab289000, Zm00032ab289070, Zm00032ab291530, Zm00032ab296340, Zm00032ab300510, Zm00032ab301510, Zm00032ab312780, Zm00032ab314450, Zm00032ab330140, Zm00032ab336100, Zm00032ab347410, Zm00032ab349340, Zm00032ab359110, Zm00032ab361360, Zm00032ab368820, Zm00032ab370520, Zm00032ab371660, Zm00032ab372640, Zm00032ab379160, Zm00032ab385950, Zm00032ab386350, Zm00032ab398840, Zm00032ab401640, Zm00032ab419680, Zm00032ab419690, Zm00032ab421670, Zm00032ab421680, Zm00032ab421690, Zm00032ab421700, Zm00032ab429650, Zm00032ab437040, Zm00032ab438280, Zm00032ab438580, Zm00032ab452790, Zm00032ab460760, Zm00032ab083890, Zm00032ab351180

Identifier: PWYQT-4477
Synonyms: indole glucosinolate breakdown (intact plant cell); indole glucosinolate breakdown (the PEN2 pathway); glucosinolate activation; glucosinolate degradation
Pathway class: Glucosinolate Activation
Evidence in the reference record: experimental
References: PMID 19095900

Summary (from the reference record of this pathway):
Glucosinolates are beta-thio-glucosides. They are found prominently in the order Capparales, which includes cabbage, mustard, oilseed rape, broccoli, and the model plant Arabidopsis. In addition to be responsible for the typical sharp taste and odor of many glucosinolate-producing plants, glucosinolates play an important role in plant defense. In plant herbivore defense, upon insect chewing on the plant tissues, glucosinolates are hydrolyzed and broken down to toxic compounds by the myrosinase (beta-thioglucoside glucohydrolase) system. In this process, bioactive isothiocyanate, simple nitrile and epithionitrile are produced from aliphatic glucosinolates, whereas, only isothiocyante and simple nitrile are produced from indole glucosinolates [PMID 18346197]. Additionally, indole glucosinolates can be hydrolyzed in vivo in living plant cells by the specific myrosinase PEN2-dependent pathway. The hydrolysis products in the PEN2- pathway are different from the insect chewing induced indole glucosinolate degradation indole glucosinolate breakdown (insect chewing induced), and are found bioactive in broad-spectrum antifungal defense [PMID 19095900].
